Chromatin organisation > post-translational histone modification > histone deacetylation > HD1 histone deacetylase family > class-I histone deacetylase activities > SNL-HDA19 histone deacetylase complex > associated component HDC1/Rxt3
Lotus japonicus, MapMan bin assignment (PLAZA 5.0)

Identifier: 12.3.2.1.1.2.5
Parent bin: Chromatin organisation > post-translational histone modification > histone deacetylation > HD1 histone deacetylase family > class-I histone deacetylase activities > SNL-HDA19 histone deacetylase complex

Genes assigned to this bin (2):
- Lj2g0008338
- Lj5g0014818
